# Cellular respiration > glycolysis > methylglyoxal degradation > hydroxy-acyl-glutathione hydrolase (GLX2)

Organism: Glycine max
Source: MapMan bin assignment (PLAZA 5.0)

Genes assigned to this bin (8):
- GLYII-1 (hydroxyacylglutathione hydrolase cytoplasmic-like)
- GLYII-3 (putative hydroxyacylglutathione hydrolase)
- GLYII-4 (putative hydroxyacylglutathione hydrolase)
- GLYII-5 (putative hydroxyacylglutathione hydrolase)
- GLYII-7 (putative hydroxyacylglutathione hydrolase)
- GLYII-8 (putative hydroxyacylglutathione hydrolase)
- GLYII-9 (putative hydroxyacylglutathione hydrolase)
- Glyma.04G224100

Identifier: 2.1.2.2
Parent bin: Cellular respiration > glycolysis > methylglyoxal degradation
